MapMan bin: Cell cycle organisation > germline development > male germ cell division > E3 ubiquitin protein ligase (APD)
Species: Malus domestica
Database: MapMan bin assignment (PLAZA 5.0)
Identifier: 13.7.1.4
Parent bin: Cell cycle organisation > germline development > male germ cell division

Genes assigned to this bin (6):
- MD11G1073800
- MD03G1070000
- MD15G1074300
- MD08G1089900
- MD04G1153100
- MD12G1166600
